Hopanoid biosynthesis in Plesiocystis pacifica SIR-1

Class: Secondary metabolite biosynthesis. Proteins placed by automatic annotation (unreviewed entries).

Other members. Genes: PPSIR1_04883 (A6FWU9), PPSIR1_02843 (A6G939)
